One subsystem of 2509240.3 (emmamglass/ProbioticsAndWomensHealth), a genome-scale metabolic model of Blautia faecicola: 3 reactions and 4 genes.
The model file names no subsystems; reactions are grouped by the subsystem or pathway that their identifiers have in BiGG, VMH, KEGG or MetaCyc, so a group may be only a fragment of its pathway.
The model names genes by KEGG entries, such as rum:CK1_13330. These are probably homologs, not this organism's own genes.

- L-Glutamate <-> D-Glutamate in the cytosol. Glutamate Racemase (EC 5.1.1.3), encoded by rum:CK1_13330.
- UDP-N-acetylmuramoyl-L-alanine + D-Glutamate + ATP -> UDP-N-acetylmuramoyl-L-alanyl-D-glutamate + ADP + Phosphate + H+ in the cytosol. UDP-N-acetylmuramoyl-L-alanine:D-glutamate ligase(ADP-forming) (EC 6.3.2.9), encoded by sbd:ATN00_09440 or rob:CK5_17600.
- ATP + L-Alanine + UDP-MurNAc -> ADP + Phosphate + H+ + UDP-N-acetylmuramoyl-L-alanine in the cytosol. UDP-N-acetylmuramate:L-alanine ligase (ADP-forming) (EC 6.3.2.8), encoded by blab:EYS05_03780.

Subsystem: D-Glutamine and D-glutamate metabolism